One subsystem of Penicillium chrysogenum genome-scale model (ModelSEED/ModelSEEDDatabase), a genome-scale metabolic model of Penicillium chrysogenum: 23 reactions.

- ATP + D-glycerate -> 3-phospho-D-glycerate + ADP in the cytosol. ATP:(R)-glycerate 3-phosphotransferase (EC 2.7.1.31), no gene assigned.
- 3-phospho-D-glycerate + NAD(+) -> 3-phosphonooxypyruvate + NADH in the cytosol. 3-phospho-D-glycerate:NAD+ 2-oxidoreductase (EC 1.1.1.95), no gene assigned.
- 3-phosphonooxypyruvate + L-glutamate -> 2-oxoglutarate + O-phospho-L-serine in the cytosol. 3-phosphoserine:2-oxoglutarate aminotransferase (EC 2.6.1.52), no gene assigned.
- H2O + O-phospho-L-serine -> L-serine + phosphate in the cytosol. O-phospho-L-serine phosphohydrolase (EC 3.1.3.3), no gene assigned.
- L-serine -> NH3 + pyruvate in the cytosol. L-serine ammonia-lyase (EC 4.3.1.17), no gene assigned.
- L-homocysteine + L-serine -> H2O + L-cystathionine in the cytosol. L-serine hydro-lyase (adding homocysteine; L-cystathionine-forming) (EC 4.2.1.22), no gene assigned.
- L-aspartate 4-semialdehyde + NADPH -> L-homoserine + NADP(+) in the cytosol. L-homoserine:NADP+ oxidoreductase (EC 1.1.1.3), no gene assigned.
- ATP + L-homoserine -> ADP + O-phospho-L-homoserine in the cytosol. ATP:L-homoserine O-phosphotransferase (EC 2.7.1.39), no gene assigned.
- H2O + O-phospho-L-homoserine -> L-threonine + phosphate in the cytosol. O-phospho-L-homoserine phosphate-lyase (adding water;L-threonine-forming) (EC 4.2.3.1), no gene assigned.
- H2O + L-threonine + NAD(+) -> acetate + glycine + NADH in the cytosol. threonine dehydrogenase (EC 1.1.1.103), no gene assigned.
- L-threonine <-> acetaldehyde + glycine in the cytosol. L-threonine acetaldehyde-lyase (glycine-forming) (EC 4.1.2.5), no gene assigned.
- L-threonine + NAD(+) -> L-2-amino-3-oxobutanoate + NADH in the cytosol. L-threonine:NAD+ oxidoreductase (EC 1.1.1.103), no gene assigned.
- L-2-amino-3-oxobutanoate -> aminoacetone + CO2 in the cytosol. spontaneous conversion, no gene assigned.
- aminoacetone + H2O + O2 -> H2O2 + methylglyoxal + NH3 in the cytosol. aminoacetone:oxygen oxidoreductase(deaminating) (EC 1.4.3.4, 1.4.3.21), no gene assigned.
- L-aspartate 4-semialdehyde + NADH -> L-homoserine + NAD(+) in the cytosol. L-homoserine:NAD+ oxidoreductase (EC 1.1.1.3), no gene assigned.
- betaine aldehyde + NAD(+) -> glycine betaine + NADH in the cytosol. p-cumic alcohol:NAD+ oxidoreductase (EC 1.2.1.8), no gene assigned.
- choline [cytosol] + FAD [mitochondria] -> betaine aldehyde [cytosol] + FADH2 [mitochondria]. choline dehydrogenase (EC 1.1.99.1), no gene assigned.
- FAD + H2O + N,N-dimethylglycine -> FADH2 + formaldehyde + sarcosine in the mitochondria. N,N-dimethylglycine oxidase (EC 1.5.99.2), no gene assigned.
- H2O + O2 + sarcosine -> formaldehyde + glycine + H2O2 in the cytosol. sarcosine:oxygen oxidoreductase (demethylating) (EC 1.5.3.1), no gene assigned.
- L-threonine -> 2-oxobutanoate + NH3 in the mitochondria. L-threonine ammonia-lyase (2-oxobutanoate-forming) (EC 4.3.1.19), no gene assigned.
- glycine + lipoyllysine-[H-protein] -> CO2 + S-aminomethyldihydrolipoyllysine-[H-protein] in the mitochondria. glycine:lipoylprotein oxidoreductase (decarboxylating and acceptor-aminomethylating) (EC 1.4.4.2), no gene assigned.
- S-aminomethyldihydrolipoyllysine-[H-protein] + tetrahydrofolate -> 5,10-methylenetetrahydrofolate + dihydrolipoyllysine-[H-protein] + NH3 in the mitochondria. S-aminomethyldihydrolipoylprotein:(6S)-tetrahydrofolate aminomethyltransferase (ammonia-forming) (EC 2.1.2.10), no gene assigned.
- dihydrolipoyllysine-[H-protein] + NAD(+) -> lipoyllysine-[H-protein] + NADH in the mitochondria. dihydrolipoylprotein:NAD+ oxidoreductase (EC 1.8.1.4), no gene assigned.

Subsystem: Glycine, serine and threonine metabolism